L-methionine biosynthesis via de novo pathway in Rarobacter incanus

Class: Amino-acid biosynthesis. Proteins placed by automatic annotation (unreviewed entries).

Sub-pathway: L-homocysteine from O-succinyl-L-homoserine
Step 1 of 1. Genes: metZ (FB389_1550, A0A542SQJ0)
  O-succinyl-L-homoserine + hydrogen sulfide = L-homocysteine + succinate [RHEA:27826]

Sub-pathway: L-homoserine from L-aspartate
Step 1 of 3: aspartate kinase (EC 2.7.2.4). Genes: FB389_1131 (A0A542SPB1)
  L-aspartate + ATP = 4-phospho-L-aspartate + ADP [RHEA:23776]
Step 2 of 3: aspartate-semialdehyde dehydrogenase (EC 1.2.1.11). Genes: asd (FB389_1130, A0A542SPG5)
  L-aspartate 4-semialdehyde + phosphate + NADP(+) = 4-phospho-L-aspartate + NADPH + H(+) [RHEA:24284]
Step 3 of 3: homoserine dehydrogenase (EC 1.1.1.3). Genes: FB389_1901 (A0A542SRF8)
  L-homoserine + NAD(+) = L-aspartate 4-semialdehyde + NADH + H(+) [RHEA:15757]
  L-homoserine + NADP(+) = L-aspartate 4-semialdehyde + NADPH + H(+) [RHEA:15761]

Sub-pathway: L-methionine from L-homocysteine (MetE route)
Step 1 of 1: 5-methyltetrahydropteroyltriglutamate--homocysteine S-methyltransferase (EC 2.1.1.14). Genes: metE (FB389_1298, A0A542SPR9)
  5-methyltetrahydropteroyltri-L-glutamate + L-homocysteine = tetrahydropteroyltri-L-glutamate + L-methionine [RHEA:21196]

Sub-pathway: O-acetyl-L-homoserine from L-homoserine
Step 1 of 1: homoserine O-acetyltransferase (EC 2.3.1.31). Genes: metXA (FB389_1044, A0A542SP16)
  L-homoserine + acetyl-CoA = O-acetyl-L-homoserine + CoA [RHEA:13701]
